D-ribose degradation in Arundinibacter roseus

Class: Carbohydrate metabolism. Proteins placed by automatic annotation (unreviewed entries).

Sub-pathway: D-ribose 5-phosphate from beta-D-ribopyranose
Step 2 of 2: ribokinase (EC 2.7.1.15). Genes: rbsK (EZE20_05700, A0A4R4KH82)
  D-ribose + ATP = D-ribose 5-phosphate + ADP + H(+) [RHEA:13697]
